# Lysine biosynthesis - Clostridium butyricum
KEGG pathway cbut00300
Organism: Clostridium butyricum (Prokaryotes > Bacteria > Clostridia > Clostridium)
The steps and any description are KEGG's general ones. This genome's genes are matched to them by orthology.
Class: Metabolism > Amino acid metabolism

Lysine biosynthesis, succinyl-DAP pathway, aspartate => lysine (module M00016, complete in this genome):
(1) L-Aspartate => 4-Phospho-L-aspartate. ATP + L-Aspartate <=> ADP + 4-Phospho-L-aspartate (R00480, EC 2.7.2.4). Catalysed by aspartate kinase: ATN24_07695, ATN24_06315.
(2) 4-Phospho-L-aspartate => L-Aspartate 4-semialdehyde. L-Aspartate 4-semialdehyde + Orthophosphate + NADP+ <=> 4-Phospho-L-aspartate + NADPH + H+ (R02291, EC 1.2.1.11). Catalysed by aspartate-semialdehyde dehydrogenase: ATN24_11665.
(3) L-Aspartate 4-semialdehyde => (2S,4S)-4-Hydroxy-2,3,4,5-tetrahydrodipicolinate. L-Aspartate 4-semialdehyde + Pyruvate <=> (2S,4S)-4-Hydroxy-2,3,4,5-tetrahydrodipicolinate + H2O (R10147, EC 4.3.3.7). Catalysed by 4-hydroxy-tetrahydrodipicolinate synthase: ATN24_16690, ATN24_01000, ATN24_08265.
(4) (2S,4S)-4-Hydroxy-2,3,4,5-tetrahydrodipicolinate => 2,3,4,5-Tetrahydrodipicolinate. 2,3,4,5-Tetrahydrodipicolinate + NAD+ + H2O <=> (2S,4S)-4-Hydroxy-2,3,4,5-tetrahydrodipicolinate + NADH + H+ (R04198, EC 1.17.1.8). Catalysed by 4-hydroxy-tetrahydrodipicolinate reductase: ATN24_08260. Alternatively: 2,3,4,5-Tetrahydrodipicolinate + NADP+ + H2O <=> (2S,4S)-4-Hydroxy-2,3,4,5-tetrahydrodipicolinate + NADPH + H+ (R04199, EC 1.17.1.8). Catalysed by 4-hydroxy-tetrahydrodipicolinate reductase: ATN24_08260.
(5) 2,3,4,5-Tetrahydrodipicolinate => N-Succinyl-2-L-amino-6-oxoheptanedioate. Succinyl-CoA + 2,3,4,5-Tetrahydrodipicolinate + H2O <=> CoA + N-Succinyl-2-L-amino-6-oxoheptanedioate (R04365, EC 2.3.1.117). Catalysed by 2,3,4,5-tetrahydropyridine-2,6-dicarboxylate N-succinyltransferase: ATN24_08190.
(6) N-Succinyl-2-L-amino-6-oxoheptanedioate <=> N-Succinyl-LL-2,6-diaminoheptanedioate. N-Succinyl-LL-2,6-diaminoheptanedioate + 2-Oxoglutarate <=> N-Succinyl-2-L-amino-6-oxoheptanedioate + L-Glutamate (R04475, EC 2.6.1.17). Catalysed by acetylornithine/N-succinyldiaminopimelate aminotransferase: ATN24_15225, ATN24_08330.
(7) N-Succinyl-LL-2,6-diaminoheptanedioate => LL-2,6-Diaminoheptanedioate. N-Succinyl-LL-2,6-diaminoheptanedioate + H2O <=> Succinate + LL-2,6-Diaminoheptanedioate (R02734, EC 3.5.1.18). Catalysed by succinyl-diaminopimelate desuccinylase: ATN24_11195.
(8) LL-2,6-Diaminoheptanedioate <=> meso-2,6-Diaminoheptanedioate (R02735, EC 5.1.1.7). Catalysed by diaminopimelate epimerase: ATN24_12130.
(9) meso-2,6-Diaminoheptanedioate => L-Lysine. meso-2,6-Diaminoheptanedioate <=> L-Lysine + CO2 (R00451, EC 4.1.1.20). Catalysed by diaminopimelate decarboxylase: ATN24_16750.

Further reactions:
  2-Oxoadipate <=> L-2-Aminoadipate. L-2-Aminoadipate + 2-Oxoglutarate <=> 2-Oxoadipate + L-Glutamate (R01939, EC 2.6.1.39). Catalysed by 2-aminoadipate transaminase: ATN24_07945.
  2,3,4,5-Tetrahydrodipicolinate <=> LL-2,6-Diaminoheptanedioate. LL-2,6-Diaminoheptanedioate + 2-Oxoglutarate <=> 2,3,4,5-Tetrahydrodipicolinate + L-Glutamate + H2O (R07613, EC 2.6.1.83). Catalysed by LL-diaminopimelate aminotransferase: ATN24_11180.
  meso-2,6-Diaminoheptanedioate => UDP-N-acetylmuramoyl-L-alanyl-gamma-D-glutamyl-meso-2,6-diaminopimelate. ATP + UDP-N-acetylmuramoyl-L-alanyl-D-glutamate + meso-2,6-Diaminoheptanedioate <=> ADP + Orthophosphate + UDP-N-acetylmuramoyl-L-alanyl-gamma-D-glutamyl-meso-2,6-diaminopimelate (R02788, EC 6.3.2.13). Catalysed by UDP-N-acetylmuramoyl-L-alanyl-D-glutamate--2,6-diaminopimelate ligase: ATN24_12225.
  UDP-N-acetylmuramoyl-L-alanyl-gamma-D-glutamyl-meso-2,6-diaminopimelate => UDP-N-acetylmuramoyl-L-alanyl-D-glutamyl-6-carboxy-L-lysyl-D-alanyl-D-alanine. ATP + UDP-N-acetylmuramoyl-L-alanyl-gamma-D-glutamyl-meso-2,6-diaminopimelate + D-Alanyl-D-alanine <=> ADP + Orthophosphate + UDP-N-acetylmuramoyl-L-alanyl-D-glutamyl-6-carboxy-L-lysyl-D-alanyl-D-alanine (R04617, EC 6.3.2.10). Catalysed by UDP-N-acetylmuramoyl-tripeptide--D-alanyl-D-alanine ligase: ATN24_12220.
  L-Homoserine <=> L-Aspartate 4-semialdehyde. L-Homoserine + NAD+ <=> L-Aspartate 4-semialdehyde + NADH + H+ (R01773, EC 1.1.1.3). Catalysed by homoserine dehydrogenase: ATN24_12630.
  L-Homoserine <=> L-Aspartate 4-semialdehyde. L-Homoserine + NADP+ <=> L-Aspartate 4-semialdehyde + NADPH + H+ (R01775, EC 1.1.1.3). Catalysed by homoserine dehydrogenase: ATN24_12630.

Compounds on the reference map, across all species:
Acetyl-CoA; 2-Oxoglutarate; L-Lysine; L-Aspartate; L-Homoserine; 2-Oxoadipate; L-Aspartate 4-semialdehyde; N6-(L-1,3-Dicarboxypropyl)-L-lysine; LL-2,6-Diaminoheptanedioate; meso-2,6-Diaminoheptanedioate; L-2-Aminoadipate; (R)-2-Hydroxybutane-1,2,4-tricarboxylate; 4-Phospho-L-aspartate; L-2-Amino-6-oxoheptanedioate; 2,3,4,5-Tetrahydrodipicolinate; (Z)-But-1-ene-1,2,4-tricarboxylate; L-2-Aminoadipate 6-semialdehyde; N6-Acetyl-LL-2,6-diaminoheptanedioate; N-Succinyl-LL-2,6-diaminoheptanedioate; N-Succinyl-2-L-amino-6-oxoheptanedioate; UDP-N-acetylmuramoyl-L-alanyl-gamma-D-glutamyl-meso-2,6-diaminopimelate; UDP-N-acetylmuramoyl-L-alanyl-D-glutamyl-6-carboxy-L-lysyl-D-alanyl-D-alanine; alpha-Aminoadipoyl-S-acyl enzyme; N-Acetyl-L-2-amino-6-oxopimelate; L-2-Aminoadipate adenylate; Homoisocitrate; L-Pyrrolysine; LysW-gamma-L-alpha-aminoadipate; LysW-gamma-L-alpha-aminoadipyl 6-phosphate; LysW-gamma-L-alpha-aminoadipate 6-semialdehyde; LysW-gamma-L-lysine; (2S,4S)-4-Hydroxy-2,3,4,5-tetrahydrodipicolinate; (2R,3R)-3-Methylornithine; (2R,3R)-3-Methylornithinyl-N6-lysine; (2R,3R)-3-Methylglutamyl-5-semialdehyde-N6-lysine

Modules complete in this genome:
  Lysine biosynthesis, DAP aminotransferase pathway, aspartate => lysine (M00527)
  Lysine biosynthesis, succinyl-DAP pathway, aspartate => lysine (M00016)

Related pathways:
  Glycolysis / Gluconeogenesis; Citrate cycle (TCA cycle); Alanine, aspartate and glutamate metabolism; Glycine, serine and threonine metabolism; Lysine degradation; Peptidoglycan biosynthesis; Pyruvate metabolism
